# Chromatin organisation > DNA methylation > cytosine methylation reader activities

Organism: Erigeron canadensis
Source: MapMan bin assignment (PLAZA 5.0)

Chromatin organisation > DNA methylation > cytosine methylation reader activities > methylation reader (MBD1-4/12) (4):
- ECA234G3906
- ECA240G0360
- ECA236G3662
- ECA247G3568

Chromatin organisation > DNA methylation > cytosine methylation reader activities > methylation reader (MBD5-6) (1):
ECA240G3776

Chromatin organisation > DNA methylation > cytosine methylation reader activities > methylation reader (MBD10-11) (2):
ECA240G1598, ECA234G1899

Identifier: 12.5.4
Parent bin: Chromatin organisation > DNA methylation
Child terms with annotated genes: Chromatin organisation > DNA methylation > cytosine methylation reader activities > methylation reader (MBD1-4/12) (4); Chromatin organisation > DNA methylation > cytosine methylation reader activities > methylation reader (MBD5-6) (1); Chromatin organisation > DNA methylation > cytosine methylation reader activities > methylation reader (MBD10-11) (2)
